A KEGG organism pathway
Organism: Leptothermofonsia sichuanensis (Prokaryotes > Bacteria > Cyanobacteriota > Leptothermofonsia)
Derived from the reference map by orthology, which does not show that the pathway is active here.

Reactions:
- Benzoyl phosphate => Benzoate. Benzoyl phosphate + H2O <=> Benzoate + Orthophosphate (R01421, EC 3.6.1.7). Catalysed by acylphosphatase: J5X98_07095.
- Phenol => 4-Hydroxybenzoate. 4-Hydroxybenzoate <=> Phenol + CO2 (R01238, EC 4.1.1.61). Catalysed by flavin prenyltransferase: J5X98_12600.
- Benzamide => Benzoate. Benzamide + H2O <=> Benzoate + Ammonia (R05590, EC 3.5.1.4). Catalysed by amidase: J5X98_06220.

The pathway described above: Aminobenzoate degradation - Leptothermofonsia sichuanensis
KEGG pathway lsk00627
Class: Metabolism > Xenobiotics biodegradation and metabolism
